Fatty acid biosynthesis in Streptomyces mesophilus

Class: Lipid metabolism. Proteins placed by automatic annotation (unreviewed entries).

Member: beta-ketoacyl-[acyl-carrier-protein] synthase III (EC 2.3.1.180). Genes: G6045_00155 (A0A6G4X9Q2), fabH (G6045_29325, A0A6G4XSE6)
  malonyl-[ACP] + acetyl-CoA + H(+) = 3-oxobutanoyl-[ACP] + CO2 + CoA [RHEA:12080]
Member: 3-hydroxyacyl-[acyl-carrier-protein] dehydratase (EC 4.2.1.59). Genes: G6045_09890 (A0A6G4XH66)
  a (3R)-hydroxyacyl-[ACP] = a (2E)-enoyl-[ACP] + H2O [RHEA:13097]
Member: 3-oxoacyl-[acyl-carrier-protein] reductase (EC 1.1.1.100). Genes: fabG (G6045_34645, A0A6G4XVG7)
  a (3R)-hydroxyacyl-[ACP] + NADP(+) = a 3-oxoacyl-[ACP] + NADPH + H(+) [RHEA:17397]
Member: beta-ketoacyl-[acyl-carrier-protein] synthase I (EC 2.3.1.41); beta-ketoacyl-[acyl-carrier-protein] synthase II (EC 2.3.1.179). Genes: G6045_29335 (A0A6G4XQ62)
  a fatty acyl-[ACP] + malonyl-[ACP] + H(+) = a 3-oxoacyl-[ACP] + holo-[ACP] + CO2 [RHEA:22836]
  (9Z)-hexadecenoyl-[ACP] + malonyl-[ACP] + H(+) = 3-oxo-(11Z)-octadecenoyl-[ACP] + holo-[ACP] + CO2 [RHEA:55040]
Other members. Genes: acpP (G6045_29330, A0A6G4XQL7)
